One subsystem of EMBL GEMs Fenollaria massiliensis 9401234, a genome-scale metabolic model of Fenollaria massiliensis 9401234: 4 reactions and 3 genes.
The model file names no subsystems; reactions are grouped by the subsystem or pathway that their identifiers have in BiGG, VMH, KEGG or MetaCyc, so a group may be only a fragment of its pathway.

1. Malic enzyme (NAD), EC 1.1.1.39
   L-Malate + NAD+ => CO2 + NADH + Pyruvate  (cytosol)
   Genes: WP_019214532.1

2. Malic enzyme (NADP), EC 1.1.1.40
   L-Malate + NADP+ => CO2 + NADPH + Pyruvate  (cytosol)
   Genes: WP_019214532.1

3. Inorganic diphosphatase, EC 3.6.1.1
   H2O + Diphosphate => H+ + 2 Phosphate  (cytosol)
   Genes: WP_019214116.1 or WP_019214890.1

4. Inorganic triphosphatase, EC 3.6.1.25
   H2O + Inorganic triphosphate => H+ + Phosphate + Diphosphate  (cytosol)
   Genes: WP_019214890.1

Genes: WP_019214532.1, WP_019214116.1, WP_019214890.1

Subsystem: Anaplerotic Reactions